Coenzyme F420 biosynthesis in Peterkaempfera bronchialis

Class: Cofactor biosynthesis. Proteins placed by automatic annotation (unreviewed entries).

Member: phosphoenolpyruvate guanylyltransferase (EC 2.7.7.105). Genes: cofC (C7M71_021410, A0A345T0T0)
  phosphoenolpyruvate + GTP + H(+) = enolpyruvoyl-2-diphospho-5'-guanosine + diphosphate [RHEA:30519]
